Pathway: Base excision repair - Nelumbo nucifera (sacred lotus)
KEGG pathway nnu03410
Organism: Nelumbo nucifera (sacred lotus) (Eukaryotes > Plants > Eudicots > Lotus family)
Derived from the reference map by orthology, which does not show that the pathway is active here.
Class: Genetic Information Processing > Replication and repair

Base excision repair (BER) is the predominant DNA damage repair pathway for the processing of small base lesions, derived from oxidation and alkylation damages. BER is normally defined as DNA repair initiated by lesion-specific DNA glycosylases and completed by either of the two sub-pathways: short-patch BER where only one nucleotide is replaced and long-patch BER where 2-13 nucleotides are replaced. Each sub-pathway of BER relies on the formation of protein complexes that assemble at the site of the DNA lesion and facilitate repair in a coordinated fashion. This process of complex formation appears to provide an increase in specificity and efficiency to the BER pathway, thereby facilitating the maintenance of genome integrity by preventing the accumulation of highly toxic repair intermediates.

## Genes
  OGG1 (104605795): N-glycosylase/DNA lyase OGG1 [K03660; EC 3.2.2.-, 4.2.99.18]
  ATNTH1 (104587018): endonuclease III homolog 1, chloroplastic [K10773; EC 3.2.2.-, 4.2.99.18]
  104607958: putative DNA glycosylase At3g47830 [K10773; EC 3.2.2.-, 4.2.99.18]
  UNG (104611795): uracil-DNA glycosylase, mitochondrial [K03648; EC 3.2.2.27]
  104593368: adenine DNA glycosylase [K03575; EC 3.2.2.31]
  104587452: DNA-3-methyladenine glycosylase [K03652; EC 3.2.2.21]
  104593926: methyl-CpG-binding domain protein 4-like protein [K10801; EC 3.2.2.-]
  104593444: polynucleotide 3'-phosphatase ZDP [K08073; EC 3.1.3.32, 2.7.1.78]
  TDP1 (104585672): tyrosyl-DNA phosphodiesterase 1 [K10862; EC 3.1.4.-]
  POL{LAMBDA} (104607940): DNA polymerase beta [K03512; EC 2.7.7.7, 4.2.99.-]
  PARP1 (104610063): poly [ADP-ribose] polymerase 1 [K24070; EC 2.4.2.30]
  PARP2 (104598925): poly [ADP-ribose] polymerase 2 [K28005; EC 2.4.2.30]
  104607697: putative poly [ADP-ribose] polymerase 3 [K10798; EC 2.4.2.-]
  104612200: poly(ADP-ribose) glycohydrolase 1-like [K07759; EC 3.2.1.143]
  APTX (104594951): transcription factor bHLH140 [K10863; EC 3.6.1.70, 3.6.1.71, 3.6.1.72]
  ATXRCC1 (104592285): DNA-repair protein XRCC1 [K10803]
  104606696: DNA polymerase delta catalytic subunit [K02327; EC 2.7.7.7]
  POLD2 (104601594): DNA polymerase delta small subunit [K02328]
  POLD3 (104586550): uncharacterized LOC104586550 [K03504]
  POLD4 (104610328): uncharacterized LOC104610328 [K03505]
  104586917: DNA polymerase epsilon catalytic subunit A-like [K02324; EC 2.7.7.7]
  DPB2 (104611035): DNA polymerase epsilon subunit [K02325; EC 2.7.7.7]
  NF-YB11 (104588747): DNA polymerase epsilon subunit 3 [K02326; EC 2.7.7.7]
  104597031: proliferating cell nuclear antigen-like [K04802]
  104601182: proliferating cell nuclear antigen [K04802]
  RFC1 (104590928): replication factor [K10754]
